Reactions with no subsystem in Parabacteroides distasonis ERR1022281
Subsystem of AGORA2 Parabacteroides distasonis ERR1022281, a genome-scale metabolic model of Parabacteroides distasonis ERR1022281, version 2.01. It holds 1 reaction.

1. bio1
   0.0030965 10-Formyltetrahydrofolate + 0.0030965 2-Demethylmenaquinone 8 + 0.0030965 5-Methyltetrahydrofolate + 0.0030965 acyl carrier protein + 0.025011 Peptidoglycan polymer (n subunits) + 0.0030965 Adenosylcobalamin + 0.42793 L-alanine + 0.0030965 S-Adenosyl-L-methionine + 0.2467 L-arginine + 0.20083 L-asparagine + 0.20083 L-aspartate + 40.1102 ATP + 0.0030965 calcium(2+) + 0.0030965 Chloride + 0.010648 cardiolipin (tetraoctadecanoyl, n-C18:0) + 0.010648 cardiolipin (14-methyl-hexadecanoyl, anteiso-C17) + 0.010648 cardiolipin (15-methyl-hexadecanoyl, iso-C17) + 0.0030965 CoA + 0.0030965 Co2+ + 0.025011 core oligosaccharide lipid A + 0.084104 CTP + 0.0030965 Cu2+ + 0.076147 L-cysteine + 0.017616 dATP + 0.014427 dCTP + 0.014427 dGTP + DNA replication + 0.02504 dTDP-L-rhamnose + 0.017616 dTTP + 0.0030965 FAD + 0.0030965 Fe2+ + 0.0030965 Fe3+ + 0.21909 L-glutamine + 0.21909 L-glutamate + 0.50987 Glycine + 0.0030965 Reduced glutathione + 0.13541 GTP + 35.5403 H2O + 0.079264 L-histidine + 0.2418 L-isoleucine + 0.0030965 potassium + 0.02504 KDO(2)-lipid IV(A) with laurate + 0.37539 L-leucine + 0.28544 L-lysine + 0.1278 L-methionine + 0.0030965 magnesium + 0.0030965 Mn2+ + 0.0030965 Menaquinone 8 + 0.0030965 NAD+ + 0.0030965 NADP+ + 0.010648 phosphatidylethanolamine (dioctadecanoyl, n-C18:0) + 0.010648 Phosphatidylethanolamine (14-methyl-hexadecanoyl, anteiso-C17) + 0.010648 Phosphatidylethanolamine (15-methyl-hexadecanoyl, iso-C17) + 0.010648 Phosphatidylglycerol (dioctadecanoyl, n-C18:0) + 0.010648 Phosphatidylglycerol (14-methyl-hexadecanoyl, anteiso-C17) + 0.010648 Phosphatidylglycerol (15-methyl-hexadecanoyl, iso-C17) + 0.15452 L-phenylalanine + 0.0030965 Protoheme + 0.18435 L-proline + Protein biosynthesis + 0.0030965 Putrescine + 0.0030965 Pyridoxal 5-phosphate + 0.0030965 Ubiquinone-8 + 0.0030965 Riboflavin + RNA transcription + 0.17946 L-serine + 0.0030965 Siroheme + 0.0030965 sulfate + 0.0030965 Spermidine + 0.0030965 5,6,7,8-Tetrahydrofolate + 0.0030965 Thiamine diphosphate + 0.21107 L-threonine + 0.047202 L-tryptophan + 0.12068 L-tyrosine + 0.025011 Undecaprenyl diphosphate + 0.090832 UTP + 0.35223 L-valine + 0.0030965 Zinc => 0.025011 Peptidoglycan polymer (n-1 subunits) + 40 ADP + 0.0030965 apoprotein + Produced biomass + 0.0030965 Cobinamide + 0.0030965 5,6-Dimethylbenzimidazole + 40 H+ + 39.9969 phosphate + 0.4846 Diphosphate  (cytoplasm)